Caprolactam degradation - Marinovum algicola
KEGG pathway malg00930
Organism: Marinovum algicola (Prokaryotes > Bacteria > Alphaproteobacteria > Marinovum)
The steps and any description are KEGG's general ones. This genome's genes are matched to them by orthology.
Class: Metabolism > Xenobiotics biodegradation and metabolism

Reactions
  epsilon-Caprolactone => 6-Hydroxyhexanoic acid. epsilon-Caprolactone + H2O <=> 6-Hydroxyhexanoic acid (R03751, EC 3.1.1.17, 3.1.1.83). Catalysed by gluconolactonase: MALG_04496; epsilon-lactone hydrolase: MALG_03045.
  5-Carboxy-2-pentenoyl-CoA => (3S)-3-Hydroxyadipyl-CoA. 5-Carboxy-2-pentenoyl-CoA + H2O <=> (3S)-3-Hydroxyadipyl-CoA (R06942, EC 4.2.1.17). Catalysed by 3-hydroxyacyl-CoA dehydrogenase / enoyl-CoA hydratase / 3-hydroxybutyryl-CoA epimerase: MALG_02529, MALG_00279.
  (3S)-3-Hydroxyadipyl-CoA => 3-Oxoadipyl-CoA. (3S)-3-Hydroxyadipyl-CoA + NAD+ <=> 3-Oxoadipyl-CoA + NADH + H+ (R06941, EC 1.1.1.35). Catalysed by 3-hydroxyacyl-CoA dehydrogenase / enoyl-CoA hydratase / 3-hydroxybutyryl-CoA epimerase: MALG_02529, MALG_00279.
  Cyclohexane => Cyclohexanol. Cyclohexane + Oxygen + NADH + H+ <=> Cyclohexanol + NAD+ + H2O (R06945, EC 1.14.15.3). Catalysed by alkane 1-monooxygenase: MALG_00119, MALG_01035.
